Protein glycosylation in Prochlorococcus marinus str. NATL2A

Class: Protein modification. Proteins placed by automatic annotation (unreviewed entries).

Other members. Genes: PMN2A_1233 (Q46IF5), PMN2A_1232 (Q46IF6), PMN2A_0825 (Q46JL2)
